Organism: Amycolatopsis vancoresmycina DSM 44592. Proteins placed by automatic annotation (unreviewed entries).

Other members. Genes: H480_40755 (R1FMQ1)

Pathway: L-arabinan degradation (glycan metabolism) in Amycolatopsis vancoresmycina DSM 44592.
